External stimuli response > symbiont > symbiosis signalling pathway > calcium cation channel (DMI1/Pollux/Castor)
Lonicera japonica, MapMan bin assignment (PLAZA 5.0)

Identifier: 26.10.1.4
Parent bin: External stimuli response > symbiont > symbiosis signalling pathway

Genes assigned to this bin (5):
- Lj5A262T66
- Lj6C203G11
- Lj6C228T6
- Lj6C654G1
- Lj6A232T33
